Glycolysis / Gluconeogenesis in Corynebacterium hindlerae
Subsystem of 699041.3 (emmamglass/ProbioticsAndWomensHealth), a genome-scale metabolic model of Corynebacterium hindlerae. It holds 30 reactions and 39 genes.
The model file names no subsystems; reactions are grouped by the subsystem or pathway that their identifiers have in BiGG, VMH, KEGG or MetaCyc, so a group may be only a fragment of its pathway.
Identifiers like cei:CEPID_11240 are KEGG genes, often of other species, which seem to stand in for this genome's matching genes.

reaction | equation | compartment | EC | gene rule | PMID
Enzyme N6-(Dihydrolipoyl)Lysine:Nad+ Oxidoreductase; Dihydrolipoyl Dehydrogenase | Dihydrolipoamide-E + NAD <=> NADH + H+ + Enzyme N6-(lipoyl)lysine | cytosol | 1.8.1.4 | cei:CEPID_11240 or cthm:CFE_2278 or tpe:Tpen_1824 or ehr:EHR_12850 | -
3-PGK | 3-Phosphoglycerate + ATP <=> 1,3-Bisphospho-D-glycerate + ADP | cytosol | 2.7.2.3 | cei:CEPID_06765 | -
3-phosphoglyceraldehyde dehydrogenase | NAD + Phosphate + Glyceraldehyde3-phosphate <=> NADH + H+ + 1,3-Bisphospho-D-glycerate | cytosol | 1.2.1.12, 1.2.1.59 | cei:CEPID_06770 or cei:CEPID_04215 | -
2-Phospho-D-glycerate 2,3-phosphomutase | 3-Phosphoglycerate <=> 2-Phospho-D-glycerate | cytosol | 5.4.2.1, 5.4.2.11, 5.4.2.12 | cei:CEPID_11155 or vff:VITFI_CDS0063 | -
14-3-2-protein | 2-Phospho-D-glycerate <=> H2O + Phosphoenolpyruvate | cytosol | 4.2.1.11 | cei:CEPID_04320 | -
ATP:pyruvate 2-O-phosphotransferase | ADP + Phosphoenolpyruvate + H+ <=> ATP + Pyruvate | cytosol | 2.7.1.40 | cei:CEPID_11790 or cef:CE1989 | -
(S)-Lactate:NAD+ oxidoreductase | L-Lactate + NAD <=> NADH + Pyruvate + H+ | cytosol | 1.1.1.27 | cei:CEPID_02935 or caz:CARG_09325 | -
pyruvate dehydrogenase E1 component alpha subunit | Pyruvate + TPP + H+ => CO2 + 2-Hydroxyethyl-ThPP | cytosol | 1.2.4.1, 2.2.1.6, 4.1.1.1 | cei:CEPID_05410 or cei:CEPID_08810 or cei:CEPID_05415 | -
2-(alpha-Hydroxyethyl)thiamine diphosphate:lipoamide | Lipoamide + 2-Hydroxyethyl-ThPP <=> TPP + S-Acetyldihydrolipoamide | cytosol | 1.2.4.1 | cei:CEPID_08810 | -
DIHYDLIPACETRANS-RXN | Acetyl-CoA + Dihydrolipoamide <=> CoA + S-Acetyldihydrolipoamide | cytosol | 2.3.1.12 | vmo:VMUT_1161 | -
Gtp:Oxaloacetate Carboxy-Lyase (Adding Gtp;Phosphoenolpyruvate-Forming) | Oxaloacetate + GTP <=> CO2 + GDP + Phosphoenolpyruvate | cytosol | 4.1.1.32 | cei:CEPID_11570 | -
Phosphoglucomutase | Glucose-1-phosphate <=> D-glucose-6-phosphate | cytosol | 5.4.2.2, 5.4.2.5 | cei:CEPID_10230 or salx:SALLE_v1c03860 | -
Glucose-6-Phosphate Isomerase | D-glucose-6-phosphate <=> beta-D-Glucose 6-phosphate | cytosol | 5.1.3.15, 5.3.1.9 | cei:CEPID_03855 | -
Glucose-6-Phosphate Isomerase | beta-D-Glucose 6-phosphate <=> D-fructose-6-phosphate | cytosol | 5.3.1.9 | cei:CEPID_03855 | -
Glucokinase | beta-D-Glucose + ATP <=> ADP + H+ + beta-D-Glucose 6-phosphate | cytosol | 2.7.1.1, 2.7.1.2 | cei:CEPID_10015 or cei:CEPID_08465 | -
Alpha-D-Glucose-1-Phosphate Phosphohydrolase | H2O + Glucose-1-phosphate => Phosphate + ALPHA-D-GLUCOSE | cytosol | 3.1.3.10 | kbs:EPA93_12790 or ngv:CDO52_24030 | -
ATP:alpha-D-glucose 6-phosphotransferase | ATP + ALPHA-D-GLUCOSE <=> ADP + H+ + 6-O-phosphonato-alpha-D-glucopyranose | cytosol | 2.7.1.1, 2.7.1.2 | cei:CEPID_10015 or cei:CEPID_08465 | -
RXN-6182 | 6-O-phosphonato-alpha-D-glucopyranose <=> 6-O-phosphonato-beta-D-fructofuranose | cytosol | 5.3.1.9 | cei:CEPID_03855 | -
6-phosphofructokinase | ATP + 6-O-phosphonato-beta-D-fructofuranose <=> ADP + H+ + 1,6-di-O-phosphonato-beta-D-fructofuranose | cytosol | 2.7.1.11 | cei:CEPID_05350 | -
D-fructose 1,6-diphosphatase | H2O + 1,6-di-O-phosphonato-beta-D-fructofuranose <=> Phosphate + 6-O-phosphonato-beta-D-fructofuranose | cytosol | 3.1.3.11 | cei:CEPID_04500 | -
1,6-Diphosphofructose aldolase | 1,6-di-O-phosphonato-beta-D-fructofuranose <=> Glycerone-phosphate + Glyceraldehyde3-phosphate | cytosol | 4.1.2.13 | cei:CEPID_01585 | -
Triosephosphate Isomerase | Glyceraldehyde3-phosphate <=> Glycerone-phosphate | cytosol | 5.3.1.1 | cei:CEPID_06760 | -
ALCOHOL-DEHYDROG-RXN | Ethanol + NAD <=> NADH + H+ + Acetaldehyde | cytosol | 1.1.1.1, 1.1.1.71 | cmv:CMUST_13755 | -
Aldehyde Dehydrogenase, Putative / Antiquitin, Putative | H2O + NADP + Acetaldehyde <=> NADPH + Acetate + 2 H+ | cytosol | 1.2.1.3, 1.2.1.4, 1.2.1.5 | cei:CEPID_01515 | -
Acetyl-Coa Synthetase | ATP + CoA + Acetate => PPi + AMP + Acetyl-CoA + H+ | cytosol | 6.2.1.1 | abf:AMK58_23185 or msv:Mesil_1587 or thc:TCCBUS3UF1_8380 or cei:CEPID_11430 | -
Acetate--Coa Ligase (Adp-Forming) | ATP + CoA + Acetate <=> ADP + Phosphate + Acetyl-CoA | cytosol | 6.2.1.13 | pho:PH1788 | -
Aldehyde Dehydrogenase, Putative (Aldh) | H2O + NAD + Acetaldehyde <=> NADH + Acetate + 2 H+ | cytosol | 1.2.1.3, 1.2.1.5 | bme:BMEII0141 | -
Protein-N(pai)-phosphohistidine:sugar N(pai)-phosphotransferase | Ursin + Protein N-pros-phosphohistidine <=> Arbutin-6P + Protein histidine | cytosol | 2.7.1.69 | psts:E05_05050 | -
Protein-N(pai)-phosphohistidine:sugar N(pai)-phosphotransferase | Salicin + Protein N-pros-phosphohistidine <=> Salicin-6P + Protein histidine | cytosol | 2.7.1.69 | psts:E05_05050 | -
Itp:Oxaloacetate Carboxy-Lyase (Adding Itp; Phosphoenolpyruvate-Forming) | Oxaloacetate + ITP => CO2 + Phosphoenolpyruvate + IDP | cytosol | 4.1.1.32 | cei:CEPID_11570 | -